Protein lipoylation via endogenous pathway in Pyricularia grisea

Class: Protein modification. Proteins placed by automatic annotation (unreviewed entries).

Sub-pathway: protein N(6)-(lipoyl)lysine from octanoyl-[acyl-carrier-protein]
Step 2 of 2: lipoyl synthase (EC 2.8.1.8). Genes: PgNI_10717 (A0A6P8AYH1)
  [[Fe-S] cluster scaffold protein carrying a second [4Fe-4S](2+) cluster] + N(6)-octanoyl-L-lysyl-[protein] + 2 oxidized [2Fe-2S]-[ferredoxin] + 2 S-adenosyl-L-methionine + 4 H(+) = [[Fe-S] cluster scaffold protein] + N(6)-[(R)-dihydrolipoyl]-L-lysyl-[protein] + 4 Fe(3+) + 2 hydrogen sulfide + 2 5'-deoxyadenosine + 2 L-methionine + 2 reduced [2Fe-2S]-[ferredoxin] [RHEA:16585]
